Chloroalkane and chloroalkene degradation - Campylobacter ureolyticus
KEGG pathway cure00625
Organism: Campylobacter ureolyticus (Prokaryotes > Bacteria > Campylobacterota > Campylobacter)
The steps and any description are KEGG's general ones. This genome's genes are matched to them by orthology.
Class: Metabolism > Xenobiotics biodegradation and metabolism

[Reactions]
  Chloroacetaldehyde => Chloroacetic acid. Chloroacetaldehyde + NAD+ + H2O <=> Chloroacetic acid + NADH + H+ (R05286, EC 1.2.1.3). Catalysed by aldehyde dehydrogenase (NAD+): CUREO_1291.
  trans-3-Chloroallyl aldehyde => trans-3-Chloroacrylic acid. trans-3-Chloroallyl aldehyde + H2O <=> trans-3-Chloroacrylic acid + 2 H+ (R05237, EC 1.2.1.3). Catalysed by aldehyde dehydrogenase (NAD+): CUREO_1291.
  cis-3-Chloroallyl aldehyde => cis-3-Chloroacrylic acid. cis-3-Chloroallyl aldehyde + H2O <=> cis-3-Chloroacrylic acid + 2 H+ (R05238, EC 1.2.1.3). Catalysed by aldehyde dehydrogenase (NAD+): CUREO_1291.
